A KEGG organism pathway
Organism: Neotabrizicola shimadae (Prokaryotes > Bacteria > Alphaproteobacteria > Neotabrizicola)
Projected from a reference pathway through KEGG orthologs, so not all of it need apply to this organism.

## Reaction sequence 1
Step 1: 5-Phospho-alpha-D-ribose 1-diphosphate + L-Glutamine => 5-Phosphoribosylamine. 5-Phosphoribosylamine + Diphosphate + L-Glutamate <=> L-Glutamine + 5-Phospho-alpha-D-ribose 1-diphosphate + H2O (R01072, EC 2.4.2.14). Catalysed by amidophosphoribosyltransferase: JO391_05235.
Step 2: 5-Phosphoribosylamine => 5'-Phosphoribosylglycinamide. ATP + 5-Phosphoribosylamine + Glycine <=> ADP + Orthophosphate + 5'-Phosphoribosylglycinamide (R04144, EC 6.3.4.13). Catalysed by phosphoribosylamine---glycine ligase: purD (JO391_07420).
Step 3: 5'-Phosphoribosylglycinamide => 5'-Phosphoribosyl-N-formylglycinamide. 10-Formyltetrahydrofolate + 5'-Phosphoribosylglycinamide <=> Tetrahydrofolate + 5'-Phosphoribosyl-N-formylglycinamide (R04325, EC 2.1.2.2). Catalysed by phosphoribosylglycinamide formyltransferase 1: JO391_04135.
Step 4: 5'-Phosphoribosyl-N-formylglycinamide => 2-(Formamido)-N1-(5'-phosphoribosyl)acetamidine. ATP + 5'-Phosphoribosyl-N-formylglycinamide + L-Glutamine + H2O <=> ADP + Orthophosphate + 2-(Formamido)-N1-(5'-phosphoribosyl)acetamidine + L-Glutamate (R04463, EC 6.3.5.3). Catalysed by phosphoribosylformylglycinamidine synthase subunit PurS: purS (JO391_12925); phosphoribosylformylglycinamidine synthase subunit PurQ / glutaminase: purQ (JO391_12910); phosphoribosylformylglycinamidine synthase subunit PurL: purL (JO391_04470).
Step 5: 2-(Formamido)-N1-(5'-phosphoribosyl)acetamidine => Aminoimidazole ribotide. ATP + 2-(Formamido)-N1-(5'-phosphoribosyl)acetamidine <=> ADP + Orthophosphate + Aminoimidazole ribotide (R04208, EC 6.3.3.1). Catalysed by phosphoribosylformylglycinamidine cyclo-ligase: JO391_04130.
Step 6: Aminoimidazole ribotide => 5-Carboxyamino-1-(5-phospho-D-ribosyl)imidazole. ATP + Aminoimidazole ribotide + HCO3- <=> ADP + Orthophosphate + 5-Carboxyamino-1-(5-phospho-D-ribosyl)imidazole (R07404, EC 6.3.4.18). Catalysed by 5-(carboxyamino)imidazole ribonucleotide synthase: JO391_01230.
Step 7: 5-Carboxyamino-1-(5-phospho-D-ribosyl)imidazole <=> 1-(5-Phospho-D-ribosyl)-5-amino-4-imidazolecarboxylate (R07405, EC 5.4.99.18). Catalysed by 5-(carboxyamino)imidazole ribonucleotide mutase: purE (JO391_01235).
Step 8: 1-(5-Phospho-D-ribosyl)-5-amino-4-imidazolecarboxylate <=> 1-(5'-Phosphoribosyl)-5-amino-4-(N-succinocarboxamide)-imidazole. ATP + 1-(5-Phospho-D-ribosyl)-5-amino-4-imidazolecarboxylate + L-Aspartate <=> ADP + Orthophosphate + 1-(5'-Phosphoribosyl)-5-amino-4-(N-succinocarboxamide)-imidazole (R04591, EC 6.3.2.6). Catalysed by phosphoribosylaminoimidazole-succinocarboxamide synthase: JO391_12930, JO391_09725.
Step 9: 1-(5'-Phosphoribosyl)-5-amino-4-(N-succinocarboxamide)-imidazole <=> 1-(5'-Phosphoribosyl)-5-amino-4-imidazolecarboxamide. 1-(5'-Phosphoribosyl)-5-amino-4-(N-succinocarboxamide)-imidazole <=> Fumarate + 1-(5'-Phosphoribosyl)-5-amino-4-imidazolecarboxamide (R04559, EC 4.3.2.2). Catalysed by adenylosuccinate lyase: JO391_07755.
Step 10: 1-(5'-Phosphoribosyl)-5-amino-4-imidazolecarboxamide => 1-(5'-Phosphoribosyl)-5-formamido-4-imidazolecarboxamide. 10-Formyltetrahydrofolate + 1-(5'-Phosphoribosyl)-5-amino-4-imidazolecarboxamide <=> Tetrahydrofolate + 1-(5'-Phosphoribosyl)-5-formamido-4-imidazolecarboxamide (R04560, EC 2.1.2.3). Catalysed by phosphoribosylaminoimidazolecarboxamide formyltransferase / IMP cyclohydrolase: purH (JO391_17530).
Step 11: 1-(5'-Phosphoribosyl)-5-formamido-4-imidazolecarboxamide <=> IMP. IMP + H2O <=> 1-(5'-Phosphoribosyl)-5-formamido-4-imidazolecarboxamide (R01127, EC 3.5.4.10). Catalysed by phosphoribosylaminoimidazolecarboxamide formyltransferase / IMP cyclohydrolase: purH.

## Reaction sequence 2 (genes listed for only part of it)
Step 1: AMP => IMP. Reaction R00181. No gene is listed for this step.
Step 2: IMP => Inosine. IMP + H2O <=> Inosine + Orthophosphate (R01126, EC 3.1.3.5). Catalysed by 5'-nucleotidase: JO391_12035; 5'/3'-nucleotidase: surE (JO391_06015).
Step 3: From the substrate of step 1: AMP => Adenosine. AMP + H2O <=> Adenosine + Orthophosphate (R00183, EC 3.1.3.5). Catalysed by 5'-nucleotidase: JO391_12035; 5'/3'-nucleotidase: surE.
Step 4: Adenosine => Inosine. Adenosine + H2O <=> Inosine + Ammonia (R01560, EC 3.5.4.4). Catalysed by adenosine deaminase: JO391_13960; purine-nucleoside/S-methyl-5'-thioadenosine phosphorylase / adenosine deaminase: pgeF (JO391_01280).
Step 5: Inosine <=> Hypoxanthine. Inosine + Orthophosphate <=> Hypoxanthine + alpha-D-Ribose 1-phosphate (R01863, EC 2.4.2.1). Catalysed by purine-nucleoside phosphorylase: JO391_03145; purine-nucleoside phosphorylase: deoD (JO391_13185); purine-nucleoside/S-methyl-5'-thioadenosine phosphorylase / adenosine deaminase: pgeF.
Step 6: Hypoxanthine => Xanthine. Hypoxanthine + NAD+ + H2O <=> Xanthine + NADH + H+ (R01768, EC 1.17.1.4). Catalysed by xanthine dehydrogenase small subunit: xdhA (JO391_02750); xanthine dehydrogenase large subunit: xdhB (JO391_02745).
Step 7: Xanthine => Urate. Xanthine + NAD+ + H2O <=> Urate + NADH + H+ (R02103, EC 1.17.1.4). Catalysed by xanthine dehydrogenase small subunit: xdhA; xanthine dehydrogenase large subunit: xdhB.

## Reaction sequence 3
Step 1: IMP => Xanthosine 5'-phosphate. IMP + NAD+ + H2O <=> Xanthosine 5'-phosphate + NADH + H+ (R01130, EC 1.1.1.205). Catalysed by IMP dehydrogenase: guaB (JO391_05550).
Step 2: Xanthosine 5'-phosphate => GMP. ATP + Xanthosine 5'-phosphate + Ammonia <=> AMP + Diphosphate + GMP (R01230, EC 6.3.5.2). Catalysed by GMP synthase (glutamine-hydrolysing): guaA (JO391_05190). Alternatively: ATP + Xanthosine 5'-phosphate + L-Glutamine + H2O <=> AMP + Diphosphate + GMP + L-Glutamate (R01231, EC 6.3.5.2). Catalysed by GMP synthase (glutamine-hydrolysing): guaA.
Step 3: GMP <=> GDP. ATP + GMP <=> ADP + GDP (R00332, EC 2.7.4.8). Catalysed by guanylate kinase: gmk (JO391_08890).
Step 4: GDP <=> GTP. ATP + GDP <=> ADP + GTP (R00330, EC 2.7.4.6). Catalysed by nucleoside-diphosphate kinase: ndk (JO391_06595).

## Reaction sequence 4
Step 1: IMP => N6-(1,2-Dicarboxyethyl)-AMP. GTP + IMP + L-Aspartate <=> GDP + Orthophosphate + N6-(1,2-Dicarboxyethyl)-AMP (R01135, EC 6.3.4.4). Catalysed by adenylosuccinate synthase: JO391_01600.
Step 2: N6-(1,2-Dicarboxyethyl)-AMP => AMP. N6-(1,2-Dicarboxyethyl)-AMP <=> Fumarate + AMP (R01083, EC 4.3.2.2). Catalysed by adenylosuccinate lyase: JO391_07755.
Step 3: AMP <=> ADP. ATP + AMP <=> 2 ADP (R00127, EC 2.7.4.3). Catalysed by adenylate kinase: JO391_19325, JO391_00920.
Step 4: ADP <=> ATP. ATP + NDP <=> ADP + Nucleoside triphosphate (R00331, EC 2.7.4.6). Catalysed by nucleoside-diphosphate kinase: ndk.

## Reaction sequence 5
Step 1: GMP => Guanosine. GMP + H2O <=> Guanosine + Orthophosphate (R01227, EC 3.1.3.5). Catalysed by 5'-nucleotidase: JO391_12035; 5'/3'-nucleotidase: surE.
Step 2: Guanosine <=> Guanine. Guanosine + Orthophosphate <=> Guanine + alpha-D-Ribose 1-phosphate (R02147, EC 2.4.2.1). Catalysed by purine-nucleoside phosphorylase: JO391_03145; purine-nucleoside phosphorylase: deoD; purine-nucleoside/S-methyl-5'-thioadenosine phosphorylase / adenosine deaminase: pgeF.
Step 3: Guanine => Xanthine. Guanine + H2O <=> Xanthine + Ammonia (R01676, EC 3.5.4.3). Catalysed by guanine deaminase: guaD (JO391_09430).
Step 4: Xanthine => Urate. Reaction R02103 (xdhA, xdhB), as in step 7 of reaction sequence 2.

## Reaction sequence 6
Step 1: ADP => dADP. dADP + Thioredoxin disulfide + H2O <=> Thioredoxin + ADP (R02017, EC 1.17.4.1). Catalysed by ribonucleoside-diphosphate reductase alpha chain: JO391_05305, JO391_11250.
Step 2: dADP <=> dATP. ATP + dADP <=> ADP + dATP (R01137, EC 2.7.4.6). Catalysed by nucleoside-diphosphate kinase: ndk.
Step 3: New starting compound: GDP => dGDP. dGDP + Thioredoxin disulfide + H2O <=> GDP + Thioredoxin (R02019, EC 1.17.4.1). Catalysed by ribonucleoside-diphosphate reductase alpha chain: JO391_05305, JO391_11250.
Step 4: dGDP <=> dGTP. ATP + dGDP <=> ADP + dGTP (R01857, EC 2.7.4.6). Catalysed by nucleoside-diphosphate kinase: ndk.
Step 5: New starting compound: CDP => dCDP. dCDP + Thioredoxin disulfide + H2O <=> Thioredoxin + CDP (R02024, EC 1.17.4.1). Catalysed by ribonucleoside-diphosphate reductase alpha chain: JO391_05305, JO391_11250.
Step 6: dCDP => dCTP. ATP + dCDP <=> ADP + dCTP (R02326, EC 2.7.4.6). Catalysed by nucleoside-diphosphate kinase: ndk.
Step 7: New starting compound: UDP => dUDP. dUDP + Thioredoxin disulfide + H2O <=> Thioredoxin + UDP (R02018, EC 1.17.4.1). Catalysed by ribonucleoside-diphosphate reductase alpha chain: JO391_05305, JO391_11250.
Step 8: dUDP => dUTP. ATP + dUDP <=> ADP + dUTP (R02331, EC 2.7.4.6). Catalysed by nucleoside-diphosphate kinase: ndk.

## Further reactions
* 5-Hydroxyisourate => 5-Hydroxy-2-oxo-4-ureido-2,5-dihydro-1H-imidazole-5-carboxylate. 5-Hydroxyisourate + H2O <=> 5-Hydroxy-2-oxo-4-ureido-2,5-dihydro-1H-imidazole-5-carboxylate (R06601, EC 3.5.2.17). Catalysed by 5-hydroxyisourate hydrolase: uraH (JO391_02685).
* (S)-Allantoin <=> Allantoate. (S)-Allantoin + H2O <=> Allantoate (R02425, EC 3.5.2.5). Catalysed by allantoinase: puuE (JO391_02680).
* D-Ribose 5-phosphate => 5-Phospho-alpha-D-ribose 1-diphosphate. ATP + D-Ribose 5-phosphate <=> AMP + 5-Phospho-alpha-D-ribose 1-diphosphate (R01049, EC 2.7.6.1). Catalysed by ribose-phosphate pyrophosphokinase: JO391_12510.
* 1-(5'-Phosphoribosyl)-5-amino-4-imidazolecarboxamide <=> 5-Amino-4-imidazolecarboxyamide. 1-(5'-Phosphoribosyl)-5-amino-4-imidazolecarboxamide + Diphosphate <=> 5-Amino-4-imidazolecarboxyamide + 5-Phospho-alpha-D-ribose 1-diphosphate (R04378, EC 2.4.2.7). Catalysed by adenine phosphoribosyltransferase: JO391_07485.
* AMP => Adenine. AMP + H2O <=> Adenine + D-Ribose 5-phosphate (R00182, EC 3.2.2.4). Catalysed by AMP nucleosidase: JO391_17385.
* Adenine => Hypoxanthine. Adenine + H2O <=> Hypoxanthine + Ammonia (R01244, EC 3.5.4.2). Catalysed by adenine deaminase: ade (JO391_03325).
* Hypoxanthine => IMP. IMP + Diphosphate <=> Hypoxanthine + 5-Phospho-alpha-D-ribose 1-diphosphate (R01132, EC 2.4.2.8). Catalysed by hypoxanthine phosphoribosyltransferase: hpt (JO391_07120).
* Adenine <=> Deoxyadenosine. Deoxyadenosine + Orthophosphate <=> Adenine + 2-Deoxy-D-ribose 1-phosphate (R02557, EC 2.4.2.1). Catalysed by purine-nucleoside phosphorylase: JO391_03145; purine-nucleoside phosphorylase: deoD.
* dAMP <=> dADP. ATP + dAMP <=> ADP + dADP (R01547, EC 2.7.4.3). Catalysed by adenylate kinase: JO391_19325, JO391_00920.
* dAMP <=> Deoxyadenosine. dAMP + H2O <=> Deoxyadenosine + Orthophosphate (R02088, EC 3.1.3.5, 3.1.3.89). Catalysed by 5'-nucleotidase: JO391_12035; 5'/3'-nucleotidase: surE; 5'-nucleotidase: JO391_19630.
* Deoxyadenosine => Deoxyinosine. Deoxyadenosine + H2O <=> Deoxyinosine + Ammonia (R02556, EC 3.5.4.4). Catalysed by adenosine deaminase: JO391_13960.
* Deoxyinosine <=> Hypoxanthine. Deoxyinosine + Orthophosphate <=> Hypoxanthine + 2-Deoxy-D-ribose 1-phosphate (R02748, EC 2.4.2.1). Catalysed by purine-nucleoside phosphorylase: JO391_03145; purine-nucleoside phosphorylase: deoD.
* AMP <=> Adenine. AMP + Diphosphate <=> Adenine + 5-Phospho-alpha-D-ribose 1-diphosphate (R00190, EC 2.4.2.7). Catalysed by adenine phosphoribosyltransferase: JO391_07485.
* Adenosine <=> Adenine. Adenosine + Orthophosphate <=> Adenine + alpha-D-Ribose 1-phosphate (R01561, EC 2.4.2.1). Catalysed by purine-nucleoside phosphorylase: JO391_03145; purine-nucleoside phosphorylase: deoD; purine-nucleoside/S-methyl-5'-thioadenosine phosphorylase / adenosine deaminase: pgeF.
* Xanthine => Xanthosine 5'-phosphate. Xanthosine 5'-phosphate + Diphosphate <=> Xanthine + 5-Phospho-alpha-D-ribose 1-diphosphate (R02142, EC 2.4.2.22, 2.4.2.8). Catalysed by hypoxanthine phosphoribosyltransferase: hpt; xanthine phosphoribosyltransferase: gpt (JO391_07955).
* Xanthosine 5'-phosphate => Xanthosine. Xanthosine 5'-phosphate + H2O <=> Xanthosine + Orthophosphate (R02719, EC 3.1.3.5). Catalysed by 5'-nucleotidase: JO391_12035; 5'/3'-nucleotidase: surE.
* Xanthosine <=> Xanthine. Xanthosine + Orthophosphate <=> Xanthine + alpha-D-Ribose 1-phosphate (R02297, EC 2.4.2.1). Catalysed by purine-nucleoside phosphorylase: JO391_03145; purine-nucleoside phosphorylase: deoD.
* (S)-Ureidoglycine => (S)-Ureidoglycolate. (S)-Ureidoglycine + H2O <=> (S)-Ureidoglycolate + Ammonia (R05554, EC 3.5.3.26). Catalysed by (S)-ureidoglycine aminohydrolase: JO391_02675.
* (S)-Ureidoglycolate <=> Urea + Glyoxylate. (S)-Ureidoglycolate <=> Glyoxylate + Urea (R00776, EC 4.3.2.3). Catalysed by ureidoglycolate lyase: JO391_02670.
* Urea => HCO3- + Ammonia. Urea + 2 H2O <=> HCO3- + 2 Ammonia (R13420, EC 3.5.1.5). Catalysed by urease subunit alpha: ureC (JO391_08830); urease subunit beta: JO391_08845; urease subunit gamma: JO391_08850.
* ATP => AMP. ATP + H2O <=> AMP + Diphosphate (R00087, EC 3.6.1.9). Catalysed by nucleoside triphosphate diphosphatase: mazG (JO391_05500).
* ATP => 3',5'-Cyclic AMP. ATP <=> 3',5'-Cyclic AMP + Diphosphate (R00089, EC 4.6.1.1). Catalysed by adenylate cyclase: JO391_01035.
* Guanine => GMP. GMP + Diphosphate <=> Guanine + 5-Phospho-alpha-D-ribose 1-diphosphate (R01229, EC 2.4.2.22, 2.4.2.8). Catalysed by hypoxanthine phosphoribosyltransferase: hpt; xanthine phosphoribosyltransferase: gpt.
* dGTP => dGMP. dGTP + H2O <=> dGMP + Diphosphate (R01855, EC 3.6.1.-). Catalysed by XTP/dITP diphosphohydrolase: rdgB (JO391_17005).
* dGMP <=> Deoxyguanosine. dGMP + H2O <=> Deoxyguanosine + Orthophosphate (R01968, EC 3.1.3.5, 3.1.3.89). Catalysed by 5'-nucleotidase: JO391_12035; 5'/3'-nucleotidase: surE; 5'-nucleotidase: JO391_19630.
* dGMP <=> dGDP. ATP + dGMP <=> ADP + dGDP (R02090, EC 2.7.4.8). Catalysed by guanylate kinase: gmk.
* N6-Succino-2-amino-2'-deoxyadenylate => dZMP. N6-Succino-2-amino-2'-deoxyadenylate <=> dZMP + Fumarate (R12851, EC 4.3.2.2). Catalysed by adenylosuccinate lyase: JO391_07755.
* dZMP => dZDP. dZMP + ATP <=> dZDP + ADP (R12852, EC 2.7.4.8). Catalysed by guanylate kinase: gmk.
* dZDP => dZTP. dZDP + ATP <=> dZTP + ADP (R12853, EC 2.7.4.6). Catalysed by nucleoside-diphosphate kinase: ndk.
* Deoxyguanosine <=> Guanine. Deoxyguanosine + Orthophosphate <=> Guanine + 2-Deoxy-D-ribose 1-phosphate (R01969, EC 2.4.2.1). Catalysed by purine-nucleoside phosphorylase: JO391_03145; purine-nucleoside phosphorylase: deoD.
* dGTP => Deoxyguanosine. dGTP + H2O <=> Deoxyguanosine + Triphosphate (R01856, EC 3.1.5.1). Catalysed by dGTPase: JO391_09040.
* GTP => GMP. GTP + H2O <=> GMP + Diphosphate (R00426, EC 3.6.1.9). Catalysed by nucleoside triphosphate diphosphatase: mazG.
* GTP => Guanosine 3'-diphosphate 5'-triphosphate. ATP + GTP <=> AMP + Guanosine 3'-diphosphate 5'-triphosphate (R00429, EC 2.7.6.5). Catalysed by GTP diphosphokinase / guanosine-3',5'-bis(diphosphate) 3'-diphosphatase: JO391_18710.
* Guanosine 3'-diphosphate 5'-triphosphate <=> Guanosine 3',5'-bis(diphosphate). Guanosine 3'-diphosphate 5'-triphosphate + H2O <=> Guanosine 3',5'-bis(diphosphate) + Orthophosphate (R03409, EC 3.6.1.11, 3.6.1.40). Catalysed by exopolyphosphatase / guanosine-5'-triphosphate,3'-diphosphate pyrophosphatase: JO391_06360, JO391_07010.
* Guanosine 3',5'-bis(diphosphate) <=> GDP. Guanosine 3',5'-bis(diphosphate) + H2O <=> GDP + Diphosphate (R00336, EC 3.1.7.2). Catalysed by GTP diphosphokinase / guanosine-3',5'-bis(diphosphate) 3'-diphosphatase: JO391_18710.
* GTP => 3',5'-Cyclic GMP. GTP <=> 3',5'-Cyclic GMP + Diphosphate (R00434, EC 4.6.1.1). Catalysed by adenylate cyclase: JO391_01035.
* IDP <=> ITP. ATP + IDP <=> ADP + ITP (R00722, EC 2.7.4.6). Catalysed by nucleoside-diphosphate kinase: ndk.
* ITP => IMP. ITP + H2O <=> IMP + Diphosphate (R00720, EC 3.6.1.66). Catalysed by XTP/dITP diphosphohydrolase: rdgB; nucleoside triphosphate diphosphatase: mazG.
* alpha-D-Ribose 1-phosphate <=> D-Ribose 5-phosphate (R01057, EC 5.4.2.2, 5.4.2.7). Catalysed by phosphoglucomutase: JO391_06645; phosphopentomutase: JO391_13965.
* XTP => Xanthosine 5'-phosphate. XTP + H2O <=> Xanthosine 5'-phosphate + Diphosphate (R02720, EC 3.6.1.66). Catalysed by XTP/dITP diphosphohydrolase: rdgB.
* dIDP <=> dITP. ATP + dIDP <=> ADP + dITP (R03530, EC 2.7.4.6). Catalysed by nucleoside-diphosphate kinase: ndk.
* dITP => 2'-Deoxyinosine 5'-phosphate. dITP + H2O <=> 2'-Deoxyinosine 5'-phosphate + Diphosphate (R03531, EC 3.6.1.66). Catalysed by XTP/dITP diphosphohydrolase: rdgB.
* 2',3'-Cyclic AMP => 3'-AMP. 2',3'-Cyclic AMP + H2O <=> 3'-AMP (R03537, EC 3.1.4.16). Catalysed by 2',3'-cyclic-nucleotide 2'-phosphodiesterase / 3'-nucleotidase: JO391_02605; 2',3'-cyclic-nucleotide 2'-phosphodiesterase: JO391_07315.
* 3'-AMP => Adenosine. 3'-AMP + H2O <=> Adenosine + Orthophosphate (R01562, EC 3.1.3.6). Catalysed by 2',3'-cyclic-nucleotide 2'-phosphodiesterase / 3'-nucleotidase: JO391_02605; 5'/3'-nucleotidase: surE.
* 2',3'-Cyclic GMP => Guanosine 3'-phosphate. 2',3'-Cyclic GMP + H2O <=> Guanosine 3'-phosphate (R05135, EC 3.1.4.16). Catalysed by 2',3'-cyclic-nucleotide 2'-phosphodiesterase / 3'-nucleotidase: JO391_02605; 2',3'-cyclic-nucleotide 2'-phosphodiesterase: JO391_07315.
* Guanosine 3'-phosphate => Guanosine. Guanosine 3'-phosphate + H2O <=> Guanosine + Orthophosphate (R02148, EC 3.1.3.6). Catalysed by 2',3'-cyclic-nucleotide 2'-phosphodiesterase / 3'-nucleotidase: JO391_02605; 5'/3'-nucleotidase: surE.
* Sulfate => Adenylyl sulfate. ATP + Sulfate <=> Diphosphate + Adenylyl sulfate (R00529, EC 2.7.7.4). Catalysed by sulfate adenylyltransferase: JO391_01260.

The pathway described above: Purine metabolism - Neotabrizicola shimadae
KEGG pathway nsm00230
Class: Metabolism > Nucleotide metabolism

## Modules complete in this genome
* De novo purine biosynthesis, PRPP + glutamine => IMP (M00048)
* Adenine ribonucleotide biosynthesis, IMP => ADP,ATP (M00049)
* Guanine ribonucleotide biosynthesis, IMP => GDP,GTP (M00050)
* PRPP biosynthesis, ribose-5P => PRPP (M00005)
* Guanine ribonucleotide degradation, GMP => Urate (M00959)
* Adenine ribonucleotide degradation, AMP => Urate (M00958)
